Glycerol degradation via glycerol kinase pathway in Chryseolinea soli

Class: Polyol metabolism. Proteins placed by automatic annotation (unreviewed entries).

Sub-pathway: sn-glycerol 3-phosphate from glycerol
Step 1 of 1: glycerol kinase (EC 2.7.1.30). Genes: glpK (D4L85_26120, A0A385SVV5)
  glycerol + ATP = sn-glycerol 3-phosphate + ADP + H(+) [RHEA:21644]
